# Mismatch repair - Borrelia afzelii (FLI)
KEGG pathway baf03430
Organism: Borrelia afzelii (FLI) (Prokaryotes > Bacteria > Spirochaetota > Borreliella)
The steps and any description are KEGG's general ones. This genome's genes are matched to them by orthology.
Class: Genetic Information Processing > Replication and repair

Genes
mutS (BAPKO_0850): DNA mismatch repair protein [K03555]
BAPKO_0099: DNA mismatch repair protein, putative [K07456]
mutL (BAPKO_0218): DNA mismatch repair protein [K03572]
uvrD (BAPKO_0353): DNA helicase [K03657; EC 5.6.2.4]
rep (BAPKO_0640): rep helicase, single-stranded DNA-dependent ATPase [K03657; EC 5.6.2.4]
recJ (BAPKO_0264): single-stranded-DNA-specific exonuclease [K07462; EC 3.1.-.-]
ssb (BAPKO_0115): single-stranded DNA-binding protein [K03111]
dnaE (BAPKO_0610): DNA polymerase III, subunit alpha [K02337; EC 2.7.7.7]
dnaN (BAPKO_0460): DNA polymerase III, subunit beta [K02338; EC 2.7.7.7]
dnaX (BAPKO_0490): DNA polymerase III, subunits gamma and tau [K02343; EC 2.7.7.7]
BAPKO_0813: hypothetical protein [K02343; EC 2.7.7.7]
BAPKO_0478: conserved hypothetical protein [K02340; EC 2.7.7.7]
lig (BAPKO_0581): DNA ligase [K01972; EC 6.5.1.2]
